A KEGG organism pathway
Organism: Polynucleobacter duraquae (Prokaryotes > Bacteria > Betaproteobacteria > Polynucleobacter)
Genes are placed on KEGG's reference pathway by orthology. The organism may not use every step.

## Reactions
- 2,5-Dichloro-carboxymethylenebut-2-en-4-olide => 2,5-Dichloro-4-oxohex-2-enedioate. 2,5-Dichloro-carboxymethylenebut-2-en-4-olide + H2O <=> 2,5-Dichloro-4-oxohex-2-enedioate (R06835, EC 3.1.1.45). Catalysed by carboxymethylenebutenolidase: CL55_00017050.
- Chloroacetic acid => Glycolate. Chloroacetic acid + H2O <=> Glycolate + Hydrochloric acid (R05287, EC 3.8.1.2, 3.8.1.3). Catalysed by 2-haloacid dehalogenase: CL55_00004000, CL55_00020300; haloacetate dehalogenase: CL55_00016640.
- cis-2-Chloro-4-carboxymethylenebut-2-en-1,4-olide => 2-Chloromaleylacetate. cis-2-Chloro-4-carboxymethylenebut-2-en-1,4-olide + H2O <=> 2-Chloromaleylacetate (R05511, EC 3.1.1.45). Catalysed by carboxymethylenebutenolidase: CL55_00017050.
- trans-4-Carboxymethylenebut-2-en-4-olide => 2-Maleylacetate. trans-4-Carboxymethylenebut-2-en-4-olide + H2O <=> 2-Maleylacetate (R06838, EC 3.1.1.45). Catalysed by carboxymethylenebutenolidase: CL55_00017050.
- cis-4-Carboxymethylenebut-2-en-4-olide => 2-Maleylacetate. cis-4-Carboxymethylenebut-2-en-4-olide + H2O <=> 2-Maleylacetate (R03893, EC 3.1.1.45). Catalysed by carboxymethylenebutenolidase: CL55_00017050.
- Protoanemonin => cis-Acetylacrylate. Protoanemonin + H2O <=> cis-Acetylacrylate (R05510, EC 3.1.1.45). Catalysed by carboxymethylenebutenolidase: CL55_00017050.
- 2,3,5-Trichlorodienelactone => 2,3,5-Trichloromaleylacetate. 2,3,5-Trichlorodienelactone + H2O <=> 2,3,5-Trichloromaleylacetate (R09136, EC 3.1.1.45). Catalysed by carboxymethylenebutenolidase: CL55_00017050.

The pathway described above: Chlorocyclohexane and chlorobenzene degradation - Polynucleobacter duraquae
KEGG pathway pdq00361
Class: Metabolism > Xenobiotics biodegradation and metabolism
